Organism: Streptomyces nanshensis. Proteins placed by automatic annotation (unreviewed entries).

Member: purine-nucleoside phosphorylase (EC 2.4.2.1). Genes: AN218_08905 (A0A1E7L898), AN221_30755 (A0A1E7LLI9)
  a purine D-ribonucleoside + phosphate = a purine nucleobase + alpha-D-ribose 1-phosphate [RHEA:19805]
Member: purine-nucleoside phosphorylase (EC 2.4.2.1). Genes: AN218_12670 (A0A1E7L5N2), AN221_42710 (A0A1E7LEF0)
  a purine 2'-deoxy-D-ribonucleoside + phosphate = a purine nucleobase + 2-deoxy-alpha-D-ribose 1-phosphate [RHEA:36431]

Pathway: purine nucleoside salvage (purine metabolism) in Streptomyces nanshensis.
